Non-phosphorylated Entner-Doudoroff pathway in Halotalea alkalilenta IHB B 13600

Genome GCF_001648175.1 (Gammaproteobacteria); 10 of 11 orthologous groups present.

- Gdh, Glucose 1-dehydrogenase (COG1063; EC 1.1.1.47): A5892_RS01305 (WP_223302757.1, 344 aa), A5892_RS04895 (WP_064121851.1, 343 aa), A5892_RS06755 (WP_064122154.1, 351 aa), A5892_RS08470 (WP_223302832.1, 370 aa), A5892_RS15540 (WP_064123554.1, 349 aa), A5892_RS17495 (WP_064123880.1, 349 aa), A5892_RS18545 (WP_064124053.1, 370 aa)
  (1) D-glucose + NADP(+) = D-glucono-1,5-lactone + NADPH + H(+). (2) D-glucose + NAD(+) = D-glucono-1,5-lactone + NADH + H(+)
- Gld, Glucose 1-dehydrogenase (COG2303; EC 1.1.5.9): A5892_RS04690 (WP_064121815.1, 588 aa), A5892_RS15880 (WP_064123615.1, 566 aa)
  a quinone + D-glucose = D-glucono-1,5-lactone + a quinol
- Gnl, Gluconolactonase (COG3386; EC 3.1.1.17): A5892_RS00955 (WP_150123442.1, 334 aa), A5892_RS02340 (WP_064121426.1, 377 aa)
  D-glucono-1,5-lactone + H2O = D-gluconate + H(+)
- GntK, Gluconate kinase (COG3265; EC 2.7.1.12): A5892_RS01175 (WP_150123444.1, 174 aa)
  D-gluconate + ATP = 6-phospho-D-gluconate + ADP + H(+)
- GntF, Gluconate kinase (COG1070; EC 2.7.1.12): A5892_RS17945 (WP_064123950.1, 500 aa)
  D-gluconate + ATP = 6-phospho-D-gluconate + ADP + H(+)
- Gad, Gluconate dehydratase (COG4948; EC 4.2.1.39): A5892_RS01455 (WP_064121277.1, 382 aa), A5892_RS02700 (WP_064121489.1, 357 aa), A5892_RS02710 (WP_064121491.1, 359 aa), A5892_RS03120 (WP_064121562.1, 443 aa), A5892_RS03165 (WP_064121569.1, 445 aa), A5892_RS05695 (WP_064121979.1, 403 aa), A5892_RS16500 (WP_064123719.1, 377 aa), A5892_RS17275 (WP_223302722.1, 335 aa)
  D-gluconate = 2-dehydro-3-deoxy-D-gluconate + H2O
- CutA, Glyceraldehyde dehydrogenase large chain (COG1529; EC 1.2.99.8): A5892_RS04935 (WP_064121858.1, 729 aa)
  D-glyceraldehyde + A + H2O = (R)-glycerate + AH2 + H(+)
- CutB, Glyceraldehyde dehydrogenase medium chain (COG1319; EC 1.2.99.8): A5892_RS04930 (WP_064121857.1, 351 aa)
  D-glyceraldehyde + A + H2O = (R)-glycerate + AH2 + H(+)
- CutC, Glyceraldehyde dehydrogenase small chain (COG2080; EC 1.2.99.8): A5892_RS04925 (WP_223302793.1, 201 aa)
  D-glyceraldehyde + A + H2O = (R)-glycerate + AH2 + H(+)
- GarK, Glycerate 2-kinase (COG1929; EC 2.7.1.165): A5892_RS18495 (WP_064124045.1, 380 aa)
  (R)-glycerate + ATP = (2R)-2-phosphoglycerate + ADP + H(+)
Not found in this genome: GckA (COG2379)
